A KEGG organism pathway
Organism: Listeria marthii (Prokaryotes > Bacteria > Bacilli > Listeria)
Projected from a reference pathway through KEGG orthologs, so not all of it need apply to this organism.

[Genes]
* nth (LAX80_009310): endonuclease III [K10773; EC 3.2.2.-, 4.2.99.18]
* LAX80_001745: uracil-DNA glycosylase [K03648; EC 3.2.2.27]
* LAX80_005700: uracil-DNA glycosylase [K03648; EC 3.2.2.27]
* mutY (LAX80_008230): A/G-specific adenine glycosylase [K03575; EC 3.2.2.31]
* LAX80_004250: DNA-3-methyladenine glycosylase [K03652; EC 3.2.2.21]
* mutM (LAX80_007490): DNA-formamidopyrimidine glycosylase [K10563; EC 3.2.2.23, 4.2.99.18]
* LAX80_007860: DNA-3-methyladenine glycosylase I [K01246; EC 3.2.2.20]
* xth (LAX80_008730): exodeoxyribonuclease III [K01142; EC 3.1.11.2]
* LAX80_006905: deoxyribonuclease IV [K01151; EC 3.1.21.2]
* polA (LAX80_007495): DNA polymerase I [K02335; EC 2.7.7.7]
* recJ (LAX80_007295): single-stranded-DNA-specific exonuclease RecJ [K07462; EC 3.1.-.-]
* ligA (LAX80_008595): NAD-dependent DNA ligase LigA [K01972; EC 6.5.1.2]

This pathway is Base excision repair - Listeria marthii.
KEGG pathway lmar03410
Class: Genetic Information Processing > Replication and repair
